Organism: Jatropha curcas
Source: PlantRegMap
Method: promoter scan with the factor's binding motif, no further support

Genes with the motif in their promoter (312):
Jcr4U29214.20 Jcr4S27392.10 Jcr4S08654.30 Jcr4S00323.30 Jcr4S00022.300 Jcr4S05424.50 Jcr4S01190.10 Jcr4S00616.90 Jcr4S20406.10 Jcr4S19388.10 Jcr4S00152.10 Jcr4S03159.10 Jcr4S24937.30 Jcr4S05404.40 Jcr4U31566.10 Jcr4S02558.50 Jcr4S01554.80 Jcr4S09914.20 Jcr4S00461.50 Jcr4S02092.50 Jcr4U34333.10 Jcr4S03396.10 Jcr4S28121.10 Jcr4S03681.10 Jcr4S00126.190
Jcr4S15320.10 Jcr4S02867.40 Jcr4U29044.10 Jcr4S26266.10 Jcr4S00715.60 Jcr4S12125.20 Jcr4S01820.20 Jcr4U28892.20 Jcr4S05349.10 Jcr4S18378.30 Jcr4S04783.20 Jcr4S00367.40 Jcr4S13013.20 Jcr4U32896.10 Jcr4S11077.40 Jcr4S13825.10 Jcr4S19386.10 Jcr4S18690.10 Jcr4S00047.60 Jcr4S00882.60 Jcr4S18303.10 Jcr4S04544.10 Jcr4S02520.20 Jcr4S03151.30 Jcr4S00665.90
Jcr4S00695.60 Jcr4S03403.40 Jcr4S00130.10 Jcr4S00002.230 Jcr4S02872.30 Jcr4S05188.40 Jcr4S00073.170 Jcr4S00715.70 Jcr4S01616.30 Jcr4U30949.20 Jcr4U34595.10 Jcr4S00126.30 Jcr4S03773.20 Jcr4S13091.10 Jcr4S00028.190 Jcr4S02313.30 Jcr4S00596.20 Jcr4S00008.380 Jcr4S00129.20 Jcr4S00674.90 Jcr4S00528.100 Jcr4S06759.10 Jcr4S13830.20 Jcr4S08374.50 Jcr4S00344.40
Jcr4S08382.20 Jcr4S21924.10 Jcr4S00781.20 Jcr4S07260.30 Jcr4S03542.30 Jcr4S01880.90 Jcr4S08353.10 Jcr4S08780.10 Jcr4S02331.40 Jcr4S01654.40 Jcr4S00468.60 Jcr4S02590.70 Jcr4S16712.20 Jcr4S00002.190 Jcr4S00608.80 Jcr4S00794.60 Jcr4S07582.10 Jcr4S04507.10 Jcr4S26913.20 Jcr4S16585.30 Jcr4S02775.20 Jcr4S09639.10 Jcr4S08981.30 Jcr4S16073.10 Jcr4U30717.10
Jcr4S01814.20 Jcr4S03784.30 Jcr4U31267.20 Jcr4U28926.20 Jcr4S01142.90 Jcr4S04563.10 Jcr4S03298.30 Jcr4S07644.10 Jcr4S04660.10 Jcr4S25733.10 Jcr4S13892.10 Jcr4S00649.80 Jcr4S00458.30 Jcr4S09656.20 Jcr4S02943.30 Jcr4S00865.60 Jcr4S22485.10 Jcr4S13132.20 Jcr4S03676.20 Jcr4S19221.20 Jcr4S25390.10 Jcr4S10179.10 Jcr4S20839.40 Jcr4S00602.40 Jcr4S07833.50
Jcr4S06267.20 Jcr4S08758.40 Jcr4S03943.30 Jcr4S02017.60 Jcr4S24993.10 Jcr4S00529.40 Jcr4S00005.20 Jcr4S00760.40 Jcr4S01542.40 Jcr4U34050.10 Jcr4S00342.50 Jcr4S15716.20 Jcr4S20348.40 Jcr4S00811.110 Jcr4S01985.70 Jcr4S00721.80 Jcr4U31040.20 Jcr4S01945.40 Jcr4S01820.30 Jcr4S00131.200 Jcr4S12765.10 Jcr4S15931.10 Jcr4S02150.50 Jcr4S19118.10 Jcr4S00006.150
Jcr4S15127.10 Jcr4S04988.30 Jcr4S10512.10 Jcr4S03143.60 Jcr4U34420.10 Jcr4S04006.20 Jcr4S10040.10 Jcr4U29676.20 Jcr4U30916.40 Jcr4S24179.10 Jcr4S26942.20 Jcr4S16199.10 Jcr4S00401.40 Jcr4S00731.40 Jcr4S04462.40 Jcr4U29487.10 Jcr4S00595.30 Jcr4S02796.20 Jcr4U32585.10 Jcr4S10382.10 Jcr4U33429.10 Jcr4S08692.20 Jcr4S04287.30 Jcr4S20348.30 Jcr4U32311.10
Jcr4S02747.30 Jcr4U29214.10 Jcr4U28940.10 Jcr4S00006.120 Jcr4S08408.10 Jcr4S00364.30 Jcr4U31944.10 Jcr4U30638.10 Jcr4S00067.240 Jcr4U38336.10 Jcr4U31041.20 Jcr4S00234.20 Jcr4S05514.10 Jcr4S03753.10 Jcr4S01279.90 Jcr4S13087.20 Jcr4S02026.10 Jcr4S16466.20 Jcr4S05647.20 Jcr4S01024.40 Jcr4S09688.10 Jcr4S00091.180 Jcr4S01203.60 Jcr4S26175.10 Jcr4S00094.140
Jcr4S02405.80 Jcr4S03887.10 Jcr4S08552.30 Jcr4S00200.90 Jcr4S00550.20 Jcr4S00592.70 Jcr4S20373.20 Jcr4U35574.10 Jcr4S09744.10 Jcr4S01628.10 Jcr4S08240.10 Jcr4S18130.10 Jcr4S27914.10 Jcr4S02822.10 Jcr4S10783.20 Jcr4S20601.10 Jcr4S04411.10 Jcr4U37213.10 Jcr4S01556.60 Jcr4S01907.30 Jcr4U32041.10 Jcr4S05512.20 Jcr4S02967.20 Jcr4S02899.50 Jcr4S06469.20
Jcr4S27168.20 Jcr4S13101.10 Jcr4S02747.20 Jcr4S00708.50 Jcr4S00105.160 Jcr4S03074.20 Jcr4S03178.50 Jcr4S01018.20 Jcr4S03430.20 Jcr4S00122.200 Jcr4S06889.30 Jcr4S02292.30 Jcr4S01083.40 Jcr4S00239.40 Jcr4S06215.10 Jcr4S25169.10 Jcr4S10067.40 Jcr4U29918.10 Jcr4S00296.130 Jcr4S01808.80 Jcr4S00098.250 Jcr4S00128.140 Jcr4S07120.30 Jcr4S03003.20 Jcr4S06418.10
Jcr4S01118.60 Jcr4S04783.10 Jcr4S04635.30 Jcr4S15518.30 Jcr4U37240.10 Jcr4S02456.10 Jcr4U34639.10 Jcr4S06274.30 Jcr4S00296.150 Jcr4S00446.50 Jcr4S00461.60 Jcr4S07883.30 Jcr4S05948.10 Jcr4S28401.10 Jcr4S27239.20 Jcr4S01621.80 Jcr4S03021.20 Jcr4S01941.50 Jcr4S05686.10 Jcr4S13897.10 Jcr4S03417.60 Jcr4S01624.20 Jcr4S04733.40 Jcr4S03042.10 Jcr4S02125.60
Jcr4U30980.20 Jcr4S07864.40 Jcr4S00387.40 Jcr4S01650.50 Jcr4S00776.10 Jcr4S17438.10 Jcr4S03737.40 Jcr4S08093.20 Jcr4S11677.20 Jcr4S14468.20 Jcr4S17843.10 Jcr4S00578.20 Jcr4S01670.50 Jcr4U32550.10 Jcr4S05328.10 Jcr4S05125.20 Jcr4S19464.10 Jcr4S10491.10 Jcr4S03288.30 Jcr4S04854.30 Jcr4S04456.10 Jcr4S01832.20 Jcr4S00296.70 Jcr4S03325.40 Jcr4S04637.10
Jcr4S04160.10 Jcr4S04442.20 Jcr4U31356.10 Jcr4S07375.20 Jcr4S18135.10 Jcr4S00066.150 Jcr4S00466.40 Jcr4U32128.20 Jcr4S00031.220 Jcr4U38533.10 Jcr4S04250.30 Jcr4S01163.110

Regulon: Jcr4S02513.30 targets
